Pathway: Pentose and glucuronate interconversions - Leuconostoc carnosum
KEGG pathway lcn00040
Organism: Leuconostoc carnosum (Prokaryotes > Bacteria > Bacilli > Leuconostoc)
Projected from a reference pathway through KEGG orthologs, so not all of it need apply to this organism.
Class: Metabolism > Carbohydrate metabolism

[Reactions]
D-Glucose 1-phosphate => UDP-glucose. UTP + D-Glucose 1-phosphate <=> Diphosphate + UDP-glucose (R00289, EC 2.7.7.9). Catalysed by UTP--glucose-1-phosphate uridylyltransferase: C270_02450.
3-Dehydro-L-gulonate 6-phosphate => L-Xylulose 5-phosphate. 3-Dehydro-L-gulonate 6-phosphate + H+ <=> L-Xylulose 5-phosphate + CO2 (R07125, EC 4.1.1.85). Catalysed by 3-dehydro-L-gulonate-6-phosphate decarboxylase: ulaD (C270_00325).
D-Ribulose 5-phosphate <=> D-Xylulose 5-phosphate (R01529, EC 5.1.3.1). Catalysed by ribulose-phosphate 3-epimerase: C270_05420.
L-Ribulose 5-phosphate <=> L-Xylulose 5-phosphate (R03244, EC 5.1.3.22). Catalysed by L-ribulose-5-phosphate 3-epimerase: C270_00330.
L-Ribulose 5-phosphate <=> D-Xylulose 5-phosphate (R05850, EC 5.1.3.4). Catalysed by L-ribulose-5-phosphate 4-epimerase: araD (C270_00335).

[Compounds on the reference map, across all species]
Pyruvate; 2-Oxoglutarate; UDP-glucose; D-Glucose 1-phosphate; Glycerone phosphate; Glycerol; UDP-glucuronate; D-Xylose; D-Glucuronate; D-Ribulose 5-phosphate; 2-Dehydro-3-deoxy-D-gluconate; D-Arabinose; D-Xylulose 5-phosphate; L-Arabinose; Glycolaldehyde; D-Ribulose; D-Xylulose; L-Xylulose; D-Galacturonate; Xylitol; 2,5-Dioxopentanoate; Pectate; Ribitol; D-Lyxose; D-Xylonate; L-Ribulose; D-Mannonate; L-Arabitol; D-Tagaturonate; 3-Dehydro-L-gulonate; Pectin; CDP-ribitol; L-Gulonate; D-Altronate; D-Fructuronate; D-Ribitol 5-phosphate; L-Ribulose 5-phosphate; L-Lyxose; D-Arabitol; D-Xylonolactone; Digalacturonate; L-Glyceraldehyde; D-Xylono-1,4-lactone; beta-D-Glucuronoside; L-Xylulose 5-phosphate; 2-Dehydro-3-deoxy-D-xylonate; 5-Dehydro-4-deoxy-D-glucuronate; (4S)-4,6-Dihydroxy-2,5-dioxohexanoate; (4R,5S)-4,5,6-Trihydroxy-2,3-dioxohexanoate; D-Glucuronate 1-phosphate; L-Xylonate; L-Lyxonate; 4-(4-Deoxy-alpha-D-gluc-4-enuronosyl)-D-galacturonate; L-Xylulose 1-phosphate; 3-Dehydro-L-gulonate 6-phosphate; L-Galactonate; 2-Dehydro-3-deoxy-L-galactonate; D-Ribulose 1-phosphate; 4-Deoxy-L-threo-hex-4-enopyranuronate

[Related pathways]
Glycolysis / Gluconeogenesis; Citrate cycle (TCA cycle); Pentose phosphate pathway; Galactose metabolism; Ascorbate and aldarate metabolism; Starch and sucrose metabolism; Amino sugar and nucleotide sugar metabolism; Glycerolipid metabolism; Inositol phosphate metabolism; Riboflavin metabolism
